Organism: Sediminihabitans luteus. Proteins placed by automatic annotation (unreviewed entries).

Sub-pathway: 5-phospho-alpha-D-ribose 1-diphosphate from D-ribose 5-phosphate (route I)
Step 1 of 1: ribose-phosphate diphosphokinase (EC 2.7.6.1). Genes: prs (CLV28_2337, A0A2M9CD53)
  D-ribose 5-phosphate + ATP = 5-phospho-alpha-D-ribose 1-diphosphate + AMP + H(+) [RHEA:15609]

Pathway: 5-phospho-alpha-D-ribose 1-diphosphate biosynthesis (metabolic intermediate biosynthesis) in Sediminihabitans luteus.
